Vitamin E biosynthesis

Organism: Phoenix dactylifera
Source: Plant Reactome R-PDA-1119287; GO: vitamin E biosynthetic process (GO:0010189)

Inferred computationally, by protein orthology, from the curated rice pathway; names of forms and residue numbers follow that pathway's proteins.

Part of: Cofactor biosyntheses

Steps in order:

Step 1: Conversion of HPP to HGTA
HPP + O2 => CO2 + HGTA
Location: cytosol
Enzyme or catalyst: PDK_30s838741g001, 4-hydroxyphenylpyruvate dioxygenase activity (EC 1.13.11.27)
Where:
  HPP = 3-(4-hydroxyphenyl)pyruvate
  HGTA = homogentisate
Follows, from another pathway: Tyrosine aminotransferase (in tyrosine degradation I)
Next: step 2
Leads on, in another pathway, to: Homogentisate 1,2-dioxygenase (in tyrosine degradation I)

Step 2: Conversion of HGTA to MPBQ
HGTA [chloroplast stroma] + phytyl-PP [chloroplast stroma] => 2-methyl-6-phytyl-1,4-benzoquinone [chloroplast stroma] + CO2 [chloroplast] + PPi [chloroplast]
Enzyme or catalyst: Homologues of HPT1 [chloroplast inner membrane], homogentisate phytyltransferase activity (EC 2.5.1.115)
Where:
  phytyl-PP = (E)-3,7,11,15-tetramethylhexadec-2-en-1-yl diphosphate
  2-methyl-6-phytyl-1,4-benzoquinone = (R,R)-2-methyl-6-phytylhydroquinone
  Homologues of HPT1 = any of PDK_30s712781g006, PDK_30s747531g001, PDK_30s747531g002
Next: step 3, step 6

Step 3: Conversion of MPBQ to DMPBQ
2-methyl-6-phytyl-1,4-benzoquinone + AdoMet => 2,3-dimethyl-6-phytyl-1,4-benzoquinone + AdoHcy
Location: chloroplast stroma
Enzyme or catalyst: PDK_30s683571g001 [chloroplast inner membrane], methyltransferase activity (EC 2.1.1)
Where:
  AdoMet = S-adenosyl-L-methionine zwitterion
  2,3-dimethyl-6-phytyl-1,4-benzoquinone = (R,R)-2,3-dimethyl-6-phytylhydroquinone
  AdoHcy = S-adenosyl-L-homocysteine zwitterion
Next: step 4

Step 4: Conversion of DMPBQ to gamma-tocopherol
2,3-dimethyl-6-phytyl-1,4-benzoquinone => gamma-tocopherol
Location: chloroplast stroma
Next: step 5

Step 5: Conversion of gamma-tocopherol to alpha-tocopherol
AdoMet + gamma-tocopherol => AdoHcy + alpha-tocopherol
Location: chloroplast stroma
Where:
  alpha-tocopherol = (R,R,R)-alpha-tocopherol

Step 6: Conversion of MPBQ to delta-tocopherol
2-methyl-6-phytyl-1,4-benzoquinone => delta-tocopherol
Location: chloroplast stroma
Enzyme or catalyst: PDK_30s870191g009, tocopherol cyclase activity (EC 5.5.1.24)
Next: step 7

Step 7: Conversion of delta-tocopherol to beta-tocopherol
delta-tocopherol + AdoMet => beta-tocopherol + AdoHcy
Location: chloroplast stroma
Enzyme or catalyst: PDK_30s1019461g002, tocopherol C-methyltransferase activity (EC 2.1.1.95)

Genes (7): PDK_30s1019461g002, PDK_30s683571g001, PDK_30s712781g006, PDK_30s747531g001, PDK_30s747531g002, PDK_30s838741g001, PDK_30s870191g009